Organism: Bacteroides nordii CL02T12C05
Category: Metabolite Pathway / Metabolic
Propagated by homology from SMP0121348

Reactions among these elements
1. Hexanoyl-CoA + Hydrogen Ion + an oxidized electron-transfer flavoprotein  => Reduced electron-transfer flavoprotein + (2E)-Hexenoyl-CoA

Proteins
3-oxoacyl-[acyl-carrier-protein] synthase 2

Genes in the diagram
menB, HMPREF1068_04250, HMPREF1068_00480, HMPREF1068_00835

Compounds and other labels in the diagram
(2E)-Hexenoyl-CoA; 3-Hydroxyhexanoyl-CoA; 3-Oxohexanoyl-CoA; Acetyl-CoA; Adenosine monophosphate; Adenosine triphosphate; an oxidized electron-transfer flavoprotein ; Butyryl-CoA; Caproic acid; Coenzyme A; Fatty acid; Hexanoyl-CoA; Hydrogen Ion; NAD; NADH; Protein; Reduced electron-transfer flavoprotein; Water

Summary
Fatty acid oxidation is also known as beta-oxidation. Fatty acids are an important energy source because they are anhydrous and can be reduced. Fatty acids are good sources of energy as they yield more energy than carbohydrates. The fatty acid oxidation pathway degrades fatty acids into acetyl-CoA under anaerobic and aerobic conditions. Enzymes of this pathway can process short and long chain fatty acids. The first step in the pathway is the conversion of acyl-CoA to enoyl-CoA. The pathway continues in a cycle, each turn removing two carbon atoms from the input acyl-CoA to produce acetyl-CoA. Each turn also produces NADH.

Pathway: Fatty Acid Oxidation (Hexanoate) (SMP0377644, PW384044)